AGORA2 Enterobacteriaceae bacterium 9 2 54FAA: Pentose phosphate pathway
Organism: Enterobacteriaceae bacterium 9 2 54FAA
26 reactions and 36 genes.

reaction | equation | compartment | EC | gene rule | PMID
DRBK: Deoxyribokinase | ATP + 2-deoxy-D-ribose -> 2-deoxy-D-ribose 5-phosphate(2-) + ADP + H+ | cytosol | 2.7.1.15 | 469613.3.peg.2786 or 469613.3.peg.3965 | -
DRPAr: 2-Deoxy-D-ribose-5-phosphate acetaldehyde-lyase | 2-deoxy-D-ribose 5-phosphate(2-) <-> Acetaldehyde + Glyceraldehyde 3-phosphate | cytosol | 4.1.2.4 | 469613.3.peg.3100 | -
EDA_R: 2-dehydro-3-deoxy-D-gluconate-6-phosphate | 2-Dehydro-3-deoxy-D-gluconate 6-phosphate <-> Glyceraldehyde 3-phosphate + Pyruvate | cytosol | 4.1.2.14 | 469613.3.1909_1.peg | -
TALA: Transaldolase | Glyceraldehyde 3-phosphate + Sedoheptulose 7-phosphate <-> D-Erythrose 4-phosphate + D-Fructose 6-phosphate | cytosol | 2.2.1.2 | 469613.3.1749_41.peg or 469613.3.3857_41.peg | -
FBA3: Sedoheptulose 1,7-bisphosphate D-glyceraldehyde-3-phosphate-lyase | Sedoheptulose 1,7-bisphosphate <-> Dihydroxyacetone phosphate + D-Erythrose 4-phosphate | cytosol | 4.1.2.13 | 469613.3.peg.2403 or 469613.3.peg.3135 | -
TKT2: Transketolase | D-Erythrose 4-phosphate + D-xylulose 5-phosphate(2-) <-> D-Fructose 6-phosphate + Glyceraldehyde 3-phosphate | cytosol | 2.2.1.1 | 469613.3.3131_42.peg or 469613.3.3863_42.peg or 469613.3.990_43.peg or 469613.3.991_44.peg | -
TKT1: Transketolase | alpha-D-Ribose 5-phosphate + D-xylulose 5-phosphate(2-) <-> Glyceraldehyde 3-phosphate + Sedoheptulose 7-phosphate | cytosol | 2.2.1.1 | 469613.3.3131_42.peg or 469613.3.3863_42.peg or 469613.3.990_43.peg or 469613.3.991_44.peg | -
PFK_3: ATPSedoheptulose 7-phosphate 1-phosphotransferase | ATP + Sedoheptulose 7-phosphate -> ADP + H+ + Sedoheptulose 1,7-bisphosphate | cytosol | 2.7.1.11 | 469613.3.peg.4096 | -
r0570: 2-Deoxy-D-Ribose 1-Phosphate 1, 5-Phosphomutase Ec:5.4.2.7 | 2-Deoxy-D-ribose 1-phosphate <-> 2-deoxy-D-ribose 5-phosphate(2-) | cytosol | 5.4.2.7 | 469613.3.peg.3102 | -
G15LACH: D-Glucono-1,5-lactone lactonohydrolase | Gluconolactone + H2O <-> D-gluconate + H+ | cytosol | 3.1.1.17 | 469613.3.peg.3586 | -
AC2DHOR: gluconate 2-dehydrogenase (acceptor) | FAD + D-gluconate -> 2-Dehydro-D-gluconate + FADH2 | cytosol | 1.1.99.3 | (469613.3.peg.1956 and 469613.3.peg.1957 and 469613.3.peg.1958) or (469613.3.peg.606 and 469613.3.peg.607 and 469613.3.peg.608) or (469613.3.peg.892 and 469613.3.peg.893) | -
GLCNOXy: D-gluconate:NAPD oxidoreductase | D-gluconate + NADP+ <-> 2-Dehydro-D-gluconate + H+ + NADPH | cytosol | 1.1.1.215 | 469613.3.peg.1872 | -
GNK: gluconokinase | ATP + D-gluconate -> 6-Phospho-D-gluconate + ADP + H+ | cytosol | 2.7.1.12 | 469613.3.peg.2159 or 469613.3.peg.2487 or 469613.3.peg.4195 | -
EDD: 6-phosphogluconate dehydratase | 6-Phospho-D-gluconate -> 2-Dehydro-3-deoxy-D-gluconate 6-phosphate + H2O | cytosol | 4.2.1.12 | 469613.3.1908_2.peg | -
GND: Phosphogluconate Dehydrogenase | 6-Phospho-D-gluconate + NADP+ -> CO2 + NADPH + D-ribulose 5-phosphate(2-) | cytosol | 1.1.1.351, 1.1.1.44 | 469613.3.2620_18.peg | -
RPE: Ribulose 5-Phosphate 3-Epimerase | D-ribulose 5-phosphate(2-) <-> D-xylulose 5-phosphate(2-) | cytosol | 5.1.3.1 | 469613.3.peg.3734 | -
RPI: Ribose-5-Phosphate Isomerase | alpha-D-Ribose 5-phosphate <-> D-ribulose 5-phosphate(2-) | cytosol | 5.3.1.6 | 469613.3.3140_39.peg | -
G6PBDH: beta-D-Glucose-6-phosphateNADP+ 1-oxoreductase | beta-D-glucose 6-phosphate + NADP+ <-> 6-phospho-D-glucono-1,5-lactone + H+ + NADPH | cytosol | 1.1.1.49 | 469613.3.1906_46.peg | -
PGL: 6-Phosphogluconolactonase | 6-phospho-D-glucono-1,5-lactone + H2O -> 6-Phospho-D-gluconate + H+ | cytosol | 3.1.1.31 | 469613.3.1907_31.peg | -
G6PDH2: glucose 6-phosphate dehydrogenase | D-Glucose 6-phosphate + NADP+ -> 6-phospho-D-glucono-1,5-lactone + H+ + NADPH | cytosol | - | 469613.3.1906_46.peg | -
PPM: Phosphopentomutase | alpha-D-Ribose 1-phosphate <-> alpha-D-Ribose 5-phosphate | cytosol | 5.4.2.-, 5.4.2.2, 5.4.2.7 | 469613.3.peg.3102 | -
PRPPS: Phosphoribosylpyrophosphate Synthetase | ATP + alpha-D-Ribose 5-phosphate <-> AMP + H+ + 5-Phospho-alpha-D-ribose 1-diphosphate | cytosol | 2.7.6.1 | 469613.3.peg.1855 | -
RBK: Ribokinase | ATP + D-ribose -> ADP + H+ + alpha-D-Ribose 5-phosphate | cytosol | 2.7.1.15 | 469613.3.peg.2786 or 469613.3.peg.3965 | -
RBK_D: D-Ribulokinase | ATP + D-ribulose -> ADP + H+ + D-ribulose 5-phosphate(2-) | cytosol | 2.7.1.47 | 469613.3.peg.2203 | -
RBK_L1: L-ribulokinase (L-ribulose) | ATP + L-Ribulose -> ADP + H+ + L-Ribulose 5-phosphate | cytosol | 2.7.1.16 | 469613.3.peg.2203 | -
XYLK: Xylulokinase | ATP + D-xylulose -> ADP + H+ + D-xylulose 5-phosphate(2-) | cytosol | 2.7.1.17 | 469613.3.peg.3889 | -

Genes: 469613.3.peg.1956, 469613.3.peg.1957, 469613.3.peg.1958, 469613.3.peg.606, 469613.3.peg.607, 469613.3.peg.608, 469613.3.peg.892, 469613.3.peg.893, 469613.3.peg.2786, 469613.3.peg.3965, 469613.3.peg.3100, 469613.3.1909_1.peg, 469613.3.1908_2.peg, 469613.3.peg.2403, 469613.3.peg.3135, 469613.3.peg.3586, 469613.3.1906_46.peg, 469613.3.peg.1872, 469613.3.2620_18.peg, 469613.3.peg.2159, 469613.3.peg.2487, 469613.3.peg.4195, 469613.3.peg.4096, 469613.3.1907_31.peg, 469613.3.peg.3102, 469613.3.peg.1855, 469613.3.peg.2203, 469613.3.peg.3734, 469613.3.3140_39.peg, 469613.3.1749_41.peg, 469613.3.3857_41.peg, 469613.3.3131_42.peg, 469613.3.3863_42.peg, 469613.3.990_43.peg, 469613.3.991_44.peg, 469613.3.peg.3889